UDP-N-acetyl-alpha-D-glucosamine biosynthesis in Desulfosporosinus hippei DSM 8344

Class: Nucleotide-sugar biosynthesis. Proteins placed by automatic annotation (unreviewed entries).

Sub-pathway: UDP-N-acetyl-alpha-D-glucosamine from N-acetyl-alpha-D-glucosamine 1-phosphate
Step 1 of 1: UDP-N-acetylglucosamine diphosphorylase (EC 2.7.7.23); glucosamine-1-phosphate N-acetyltransferase (EC 2.3.1.157). Genes: glmU (SAMN05443529_10639, A0A1G7WWS5)
  N-acetyl-alpha-D-glucosamine 1-phosphate + UTP + H(+) = UDP-N-acetyl-alpha-D-glucosamine + diphosphate [RHEA:13509]
  alpha-D-glucosamine 1-phosphate + acetyl-CoA = N-acetyl-alpha-D-glucosamine 1-phosphate + CoA + H(+) [RHEA:13725]
